Phosphonate and phosphinate metabolism - Muntiacus reevesi (Reeves' muntjac)
KEGG pathway mree00440
Organism: Muntiacus reevesi (Reeves' muntjac) (Eukaryotes > Animals > Mammals > Artiodactyla)
The steps and any description are KEGG's general ones. This genome's genes are matched to them by orthology.
Class: Metabolism > Metabolism of other amino acids

[Reactions]
  2-Aminoethylphosphonate => CMP-2-aminoethylphosphonate. CTP + 2-Aminoethylphosphonate <=> Diphosphate + CMP-2-aminoethylphosphonate (R04247, EC 2.7.7.14). Catalysed by ethanolamine-phosphate cytidylyltransferase: PCYT2 (136149927).
  CMP-2-aminoethylphosphonate => Diacylglyceryl-2-aminoethylphosphonate. CMP-2-aminoethylphosphonate + 1,2-Diacyl-sn-glycerol <=> CMP + Diacylglyceryl-2-aminoethylphosphonate (R04920, EC 2.7.8.1). Catalysed by ethanolaminephosphotransferase: SELENOI (136163900); choline/ethanolamine phosphotransferase: CEPT1 (136147691).
  N-Trimethyl-2-aminoethylphosphonate => CMP-N-trimethyl-2-aminoethylphosphonate. CTP + N-Trimethyl-2-aminoethylphosphonate <=> Diphosphate + CMP-N-trimethyl-2-aminoethylphosphonate (R02590, EC 2.7.7.15). Catalysed by choline-phosphate cytidylyltransferase: PCYT1B (136153412), PCYT1A (136173007).
  CMP-N-trimethyl-2-aminoethylphosphonate => Diacylglyceryl-N-trimethyl-2-aminoethylphosphonate. CMP-N-trimethyl-2-aminoethylphosphonate + 1,2-Diacyl-sn-glycerol <=> CMP + Diacylglyceryl-N-trimethyl-2-aminoethylphosphonate (R04922, EC 2.7.8.2). Catalysed by diacylglycerol cholinephosphotransferase: CHPT1 (136169758); choline/ethanolamine phosphotransferase: CEPT1.
